# Wnt signaling pathway - Falco rusticolus (gyrfalcon)
KEGG pathway frs04310
Organism: Falco rusticolus (gyrfalcon) (Eukaryotes > Animals > Birds > Falconiformes)
Projected from a reference pathway through KEGG orthologs, so not all of it need apply to this organism.
Only part of this genome's gene assignments is listed here.
Class: Environmental Information Processing > Signal transduction

Wnt proteins are secreted morphogens that are required for basic developmental processes, such as cell-fate specification, progenitor-cell proliferation and the control of asymmetric cell division, in many different species and organs. There are at least three different Wnt pathways: the canonical pathway, the planar cell polarity (PCP) pathway and the Wnt/Ca2+ pathway. In the canonical Wnt pathway, the major effect of Wnt ligand binding to its receptor is the stabilization of cytoplasmic beta-catenin through inhibition of the bea-catenin degradation complex. Beta-catenin is then free to enter the nucleus and activate Wnt-regulated genes through its interaction with TCF (T-cell factor) family transcription factors and concomitant recruitment of coactivators. Planar cell polarity (PCP) signaling leads to the activation of the small GTPases RHOA (RAS homologue gene-family member A) and RAC1, which activate the stress kinase JNK (Jun N-terminal kinase) and ROCK (RHO-associated coiled-coil-containing protein kinase 1) and leads to remodelling of the cytoskeleton and changes in cell adhesion and motility. WNT-Ca2+ signalling is mediated through G proteins and phospholipases and leads to transient increases in cytoplasmic free calcium that subsequently activate the kinase PKC (protein kinase C) and CAMKII (calcium calmodulin mediated kinase II) and the phosphatase calcineurin.

Interactions and regulation (reference wiring, genes placed by orthology)
- Key: -> activation, -| inhibition, => induced expression, =| repressed expression, --- binding, -+- dissociation, ..> indirect effect, -/- lost interaction, ... state change.
- RSPO1 group (RSPO1, RSPO2, RSPO3, RSPO4) is linked to LGR4/LGR5/LGR6 (relation type not given)
- RSPO1 group -| RNF43; ZNRF3
- ZNRF3 -| FZD2 group (FZD2, FZD3, FZD4, FZD8, FZD5, FZD6, FZD1, FZD7, FZD9, FZD10)
- FZD2 group ..> DVL1/DVL3
- DVL1/DVL3 -| GSK3B
- GSK3B --- 119145375 [FRAT2]
- GSK3B -| CTNNB1 (phosphorylation)
- 119145375 [FRAT2] --- DVL1/DVL3
- CTNNB1 -> TCF7
- TCF7 => MYC; JUN; CCND1/CCND2/CCND3; PPARD
- RNF43 -| FZD2 group
- PORCN -> WNT2 group (WNT2, WNT2B, WNT4, WNT5A, WNT5B, WNT6, WNT10A, WNT11, WNT16, WNT1, 119148991 [WNT4], 119157470 [WNT11])
- WNT2 group -> FZD2 group; LRP6/LRP5
- LRP6/LRP5 --- FZD2 group
- NOTUM -| WNT2 group
- SFRP1 group (SFRP1, SFRP2, FRZB, SFRP4) -| WNT2 group; FZD2 group
- PRKACB --- PSEN1
- PRKACB -| GSK3B
- PRKACB phosphorylates CTNNB1
- PSEN1 -> CTNNB1
- CSNK1A1 --- AXIN1/AXIN2; CTNNB1
- AXIN1/AXIN2 --- DVL1/DVL3; GSK3B; APC/APC2/119140640 [APC]; CTNNB1
- APC/APC2/119140640 [APC] --- CTNNB1; DVL1/DVL3
- LZTS2 -| CTNNB1
- MAP3K7 phosphorylates NLK
- NLK -| TCF7 (phosphorylation)
- CREBBP/EP300 --- TCF7
- DKK2/DKK1 -| LRP6/LRP5
- SOST -| LRP6/LRP5
- BAMBI -> LRP6/LRP5; FZD2 group (binding/association)
- BAMBI -> DVL1/DVL3
- APCDD1/APCDD1L -| WNT2 group; LRP6/LRP5
- NKD1 -> DVL1/DVL3
- NKD1 -| DVL1/DVL3
- DVL1/DVL3 ..> RAC2
- DVL1/DVL3 --- VANGL2/VANGL1; PRICKLE2/PRICKLE1
- PRICKLE2/PRICKLE1 --- VANGL2/VANGL1
- RAC2 -> MAPK10/MAPK9/MAPK8
- APC/APC2/119140640 [APC] --- SKP1
- SIAH1 --- CACYBP; CTNNB1
- CACYBP --- SKP1
- FBXW11/BTRC ubiquitinates CTNNB1
- FBXW11/BTRC --- SKP1
- SKP1 --- CUL1
- CUL1 --- RBX1
- SOX17/119145679 [SOX17] -| TCF7
- CTBP1/CTBP2/119152261 [CTBP] -| TCF7
- CTNND2 -| TCF7
- RHOA ..> MAPK10/MAPK9/MAPK8
- RHOA -+- DAAM1/DAAM2
- RHOA -> ROCK2
- DAAM1/DAAM2 --- DVL1/DVL3
- WNT11/119157470 [WNT11] -> FZD2 group
- FZD2 group --- GPC4; ROR1/ROR2; RYK
- INVS --- DVL1/DVL3
- WNT5A/WNT5B -> FZD2 group
- FZD2 group ..> PLCB2/PLCB4/PLCB1
- PLCB2/PLCB4/PLCB1 is linked to CAMK2B group (CAMK2B, CAMK2D, CAMK2A, CAMK2G), PPP3CC group (PPP3CC, PPP3CA, PPP3CB, PPP3R1) and PRKCA/PRKCB/PRKCG via Calcium cation
- PPP3CC group dephosphorylates NFATC1/NFATC3

Genes
- PORCN (119159003): O-palmitoleoyl transferase [K00181; EC 2.3.1.250]
- WNT2 (119148806): wingless-type MMTV integration site family, member 2 [K00182]
- WNT2B (119158630): wingless-type MMTV integration site family, member 2 [K00182]
- WNT4 (119144695): wingless-type MMTV integration site family, member 4 [K00408]
- 119148991: wingless-type MMTV integration site family, member 4 [K00408]
- WNT5A (119147646): wingless-type MMTV integration site family, member 5 [K00444]
- WNT5B (119148666): wingless-type MMTV integration site family, member 5 [K00444]
- WNT6 (119152997): wingless-type MMTV integration site family, member 6 [K00445]
- WNT10A (119152453): wingless-type MMTV integration site family, member 10 [K01357]
- WNT11 (119143308): wingless-type MMTV integration site family, member 11 [K01384]
- 119157470: wingless-type MMTV integration site family, member 11 [K01384]
- WNT16 (119149311): wingless-type MMTV integration site family, member 16 [K01558]
- 119140640: adenomatosis polyposis coli protein [K02085]
- APC (119141118): adenomatosis polyposis coli protein [K02085]
- APC2 (119146950): adenomatosis polyposis coli protein [K02085]
- CTNNB1 (119146154): catenin beta 1 [K02105]
- AXIN1 (119146940): axin 1 [K02157]
- DKK2 (119144853): dickkopf 1/2/4 [K02165]
- DKK1 (119153654): dickkopf 1/2/4 [K02165]
- SFRP1 (119140384): secreted frizzled-related protein 1 [K02166]
- SFRP2 (119143731): secreted frizzled-related protein 2 [K02176]
- SFRP4 (119146985): secreted frizzled-related protein 4 [K02185]
- FZD2 (119158967): frizzled 2 [K02235]
- FZD3 (119150284): frizzled 3 [K02329]
- DVL1 (119144041): segment polarity protein dishevelled [K02353]
- DVL3 (119156828): segment polarity protein dishevelled [K02353]
- FZD4 (119143143): frizzled 4 [K02354]
- FZD8 (119147592): frizzled 5/8 [K02375]
- FZD5 (119152372): frizzled 5/8 [K02375]
- FZD6 (119144825): frizzled 6 [K02376]
- FZD1 (119147334): frizzled 1/7 [K02432]
- FZD7 (119152694): frizzled 1/7 [K02432]
- TCF7 (119151989): transcription factor 7 [K02620]
- PRKCA (119155939): classical protein kinase C alpha type [K02677; EC 2.7.11.13]
- FZD9 (119142337): frizzled 9/10 [K02842]
- FZD10 (119153627): frizzled 9/10 [K02842]
- LRP6 (119148007): low density lipoprotein receptor-related protein 5/6 [K03068]
- LRP5 (119154576): low density lipoprotein receptor-related protein 5/6 [K03068]
- GSK3B (119148683): glycogen synthase kinase 3 beta [K03083; EC 2.7.11.26]
- SKP1 (119151991): S-phase kinase-associated protein 1 [K03094]
- 119145375: frequently rearranged in advanced T-cell lymphomas 2 [K03096]
- WNT1 (119139925): wingless-type MMTV integration site family, member 1 [K03209]
- NKD1 (119157968): naked cuticle [K03213]
- CUL1 (119147479): cullin 1 [K03347]
- FBXW11 (119152131): F-box and WD-40 domain protein 1/11 [K03362]
- BTRC (119153300): F-box and WD-40 domain protein 1/11 [K03362]
- RBX1 (119149464): E3 ubiquitin-protein ligase RBX1 [K03868; EC 2.3.2.32]
- LGR5 (119148819): leucine-rich repeat-containing G protein-coupled receptor 5 [K04308]
- LGR4 (119154404): leucine-rich repeat-containing G protein-coupled receptor 4 [K04309]
- PRKACB (119155347): protein kinase A [K04345; EC 2.7.11.11]
- PPP3CC (119140375): serine/threonine-protein phosphatase 2B catalytic subunit [K04348; EC 3.1.3.16]
- PPP3CA (119144591): serine/threonine-protein phosphatase 2B catalytic subunit [K04348; EC 3.1.3.16]
- PPP3CB (119153626): serine/threonine-protein phosphatase 2B catalytic subunit [K04348; EC 3.1.3.16]
- MYC (119145194): Myc proto-oncogene protein [K04377]
- AXIN2 (119155880): axin 2 [K04385]
- MAP3K7 (119149608): mitogen-activated protein kinase kinase kinase 7 [K04427; EC 2.7.11.25]
- MAPK10 (119151525): mitogen-activated protein kinase 8/9/10 (c-Jun N-terminal kinase) [K04440; EC 2.7.11.24]
- MAPK9 (119152104): mitogen-activated protein kinase 8/9/10 (c-Jun N-terminal kinase) [K04440; EC 2.7.11.24]
- MAPK8 (119153817): mitogen-activated protein kinase 8/9/10 (c-Jun N-terminal kinase) [K04440; EC 2.7.11.24]
- NFATC1 (119145180): nuclear factor of activated T-cells, cytoplasmic 1 [K04446]
- JUN (119155866): transcription factor AP-1 [K04448]
- NLK (119159017): nemo like kinase [K04468; EC 2.7.11.24]
- SOX17 (119145588): transcription factor SOX17 (SOX group F) [K04495]
- 119145679: transcription factor SOX17 (SOX group F) [K04495]
- CTBP1 (119147608): C-terminal binding protein [K04496; EC 1.1.1.428]
- 119152261: C-terminal binding protein [K04496; EC 1.1.1.428]
- CTBP2 (119154005): C-terminal binding protein [K04496; EC 1.1.1.428]
- CREBBP (119147436): E1A/CREB-binding protein [K04498; EC 2.3.1.48]
- EP300 (119149380): E1A/CREB-binding protein [K04498; EC 2.3.1.48]
- CCND1 (119154714): G1/S-specific cyclin-D1 [K04503]
- PPARD (119158422): peroxisome proliferator-activated receptor delta [K04504]
- PSEN1 (119151034): presenilin 1 [K04505; EC 3.4.23.-]
- SIAH1 (119158023): E3 ubiquitin-protein ligase SIAH1 [K04506; EC 2.3.2.27]
- CACYBP (119155504): calcyclin binding protein [K04507]
- VANGL2 (119140013): vang-like [K04510]
- VANGL1 (119148508): vang-like [K04510]
- PRICKLE2 (119147531): prickle [K04511]
- PRICKLE1 (119149016): prickle [K04511]
- DAAM1 (119151156): dishevelled associated activator of morphogenesis [K04512]
- DAAM2 (119156198): dishevelled associated activator of morphogenesis [K04512]
- RHOA (119146395): Ras homolog gene family, member A [K04513]
- CAMK2B (119140441): calcium/calmodulin-dependent protein kinase (CaM kinase) II [K04515; EC 2.7.11.17]
- CAMK2D (119150850): calcium/calmodulin-dependent protein kinase (CaM kinase) II [K04515; EC 2.7.11.17]
- CAMK2A (119152810): calcium/calmodulin-dependent protein kinase (CaM kinase) II [K04515; EC 2.7.11.17]
- CAMK2G (119154122): calcium/calmodulin-dependent protein kinase (CaM kinase) II [K04515; EC 2.7.11.17]
- CELSR1 (119148844): cadherin EGF LAG seven-pass G-type receptor 1 [K04600]
- CELSR2 (119158520): cadherin EGF LAG seven-pass G-type receptor 2 [K04601]
- CELSR3 (119146767): cadherin EGF LAG seven-pass G-type receptor 3 [K04602]
- ROR1 (119155775): receptor tyrosine kinase-like orphan receptor 1 [K05122; EC 2.7.10.1]
- ROR2 (119141748): receptor tyrosine kinase-like orphan receptor 2 [K05123; EC 2.7.10.1]
- RYK (119156749): RYK receptor-like tyrosine kinase [K05128; EC 2.7.10.1]
- PLCB2 (119154609): phosphatidylinositol phospholipase C, beta [K05858; EC 3.1.4.11]
- PLCB4 (119156109): phosphatidylinositol phospholipase C, beta [K05858; EC 3.1.4.11]
- PLCB1 (119156128): phosphatidylinositol phospholipase C, beta [K05858; EC 3.1.4.11]
- PPP3R1 (119150393): serine/threonine-protein phosphatase 2B regulatory subunit [K06268]
- RAC2 (119149155): Ras-related C3 botulinum toxin substrate 2 [K07860]
- GPC4 (119157354): glypican 4 [K08110]
- LGR6 (119158413): leucine-rich repeat-containing G protein-coupled receptor 6 [K08399]
- CSNK1A1 (119151978): casein kinase 1, alpha [K08957; EC 2.7.11.1]
- CCND2 (119148688): G1/S-specific cyclin-D2 [K10151]
- CCND3 (119158406): G1/S-specific cyclin-D3 [K10152]
- BAMBI (119147234): BMP and activin membrane-bound inhibitor [K10162]
- RNF43 (119142350): E3 ubiquitin-protein ligase RNF43 [K15694; EC 2.3.2.27]
- ZNRF3 (119142406): E3 ubiquitin-protein ligase ZNRF3 [K16273; EC 2.3.2.27]
- SOST (119159068): sclerostin [K16834]
- NFATC3 (119157780): nuclear factor of activated T-cells, cytoplasmic 3 [K17333]
- ROCK2 (119149754): Rho-associated protein kinase 2 [K17388; EC 2.7.11.39]
- RSPO1 (119145585): R-spondin 1 [K19471]
- INVS (119145615): inversin [K19626]
- PRKCB (119146976): classical protein kinase C beta type [K19662; EC 2.7.11.13]
- PRKCG (119148436): classical protein kinase C gamma type [K19663; EC 2.7.11.13]
- NOTUM (119154693): O-palmitoleoyl-L-serine hydrolase [K19882; EC 3.1.1.98]
- ANKRD6 (119150451): ankyrin repeat domain-containing protein 6 [K21435]
- CCN4 (119144927): CCN family member 4 [K22471]
- RSPO2 (119145612): R-spondin 2 [K23097]
- RSPO3 (119150380): R-spondin 3 [K23098]
- RSPO4 (119155034): R-spondin 4 [K23099]
- CTNND2 (119144818): catenin delta-2 [K23491]
- SMAD3 (119150713): mothers against decapentaplegic homolog 3 [K23605]
- FRZB (119152499): secreted frizzled-related protein 3 [K25481]
- CCDC88C (119151129): protein Daple [K25811]
- APCDD1 (119145603): protein APCDD1 [K25812]
- APCDD1L (119155118): protein APCDD1 [K25812]
- LZTS2 (119153521): leucine zipper putative tumor suppressor 2 [K26471]
